Biotin biosynthesis in Paenibacillus oralis

Class: Cofactor biosynthesis. Proteins placed by automatic annotation (unreviewed entries).

Sub-pathway: biotin from 7,8-diaminononanoate
Step 2 of 2: biotin synthase (EC 2.8.1.6). Genes: bioB (EHV15_24115, A0A3P3U5M0)
  (4R,5S)-dethiobiotin + (sulfur carrier)-SH + 2 reduced [2Fe-2S]-[ferredoxin] + 2 S-adenosyl-L-methionine = (sulfur carrier)-H + biotin + 2 5'-deoxyadenosine + 2 L-methionine + 2 oxidized [2Fe-2S]-[ferredoxin] [RHEA:22060]
